# RNA processing > RNA modification > tRNA methylation > TRM8-TRM82 tRNA guanosine-methyltransferase complex > component TRM82

Organism: Vaccinium macrocarpon
Source: MapMan bin assignment (PLAZA 5.0)

Genes assigned to this bin (1):
- vmacro14910

Identifier: 16.5.7.3.2
Parent bin: RNA processing > RNA modification > tRNA methylation > TRM8-TRM82 tRNA guanosine-methyltransferase complex
